D-Amino acid metabolism - Caulobacter inopinatus
KEGG pathway ciw00470
Organism: Caulobacter inopinatus (Prokaryotes > Bacteria > Alphaproteobacteria > Caulobacter)
Derived from the reference map by orthology, which does not show that the pathway is active here.
Only part of this genome's gene assignments is listed here.
Class: Metabolism > Metabolism of other amino acids

Reactions:
* D-Glutamate => UDP-N-acetylmuramoyl-L-alanyl-D-glutamate. ATP + UDP-N-acetylmuramoyl-L-alanine + D-Glutamate <=> ADP + Orthophosphate + UDP-N-acetylmuramoyl-L-alanyl-D-glutamate (R02783, EC 6.3.2.9). Catalysed by UDP-N-acetylmuramoylalanine--D-glutamate ligase: murD (ABOZ73_17310).
